One subsystem of Path2Models BMID000000140835, a genome-scale metabolic model of Zea mays: 2 reactions and 9 genes.
The model assigns no subsystems; reactions are grouped by the KEGG pathway of their KEGG reaction, so a group may be only a fragment of its pathway. Arrows are two-way because the pipeline did not curate directions.

1. retinol:NAD+ oxidoreductase, EC 1.1.1.1, 1.1.1.105
   H(+) + NADH(2-) + retinal ⇌ all-trans-retinol + NAD(+)  (intracellular)
   Genes: LOC100193894 or LOC100272357 or LOC100272578 or LOC100273217 or 100274539 or LOC100282854 or LOC542363 or LOC542364 or LOC542459

2. retinol: NADP+ oxidoreductase, EC 1.1.1.-, 1.1.1.105, 1.1.1.300
   H(+) + retinal + NADPH ⇌ all-trans-retinol + NADP(+)  (intracellular)
   Genes: LOC100193894 or LOC100272357 or LOC100272578 or LOC100273217 or 100274539 or LOC100282854 or LOC542363 or LOC542364 or LOC542459

Subsystem: Retinol metabolism